Clusters of the STRING functional association network
Organism: Cicer arietinum
Each line gives the genes, then the name.

LOC101504524, LOC101494209, LOC101496022, LOC101495493, LOC101506158, LOC101489169, LOC101506287, LOC101503179, LOC101512533, LOC101496327, LOC101510163, LOC101513816, LOC101504830, LOC101503088, LOC101507314, LOC101504190, LOC101502902, LOC101493025, LOC101509367, LOC101508833, LOC101502835, LOC101515532, LOC101497069, LOC101501183, LOC101490869, GRX3, LOC101504575, LOC105851730, LOC101493037 -> Mitochondrial iron-sulfur cluster biogenesis, and Fe-S cluster assembly domain superfamily
LOC101504524, LOC101496022, LOC101495493, LOC101506158, LOC101489169, LOC101506287, LOC101503179, LOC101496327, LOC101510163, LOC101513816, LOC101507314, LOC101493025, LOC101509367, LOC101508833, LOC101502835, LOC101497069, LOC101501183, LOC101504575 -> Iron-sulfur cluster assembly, and Adrenodoxin, iron-sulphur binding site
LOC101496022, LOC101506158, LOC101489169, LOC101506287, LOC101496327, LOC101510163, LOC101513816, LOC101507314, LOC101493025, LOC101509367, LOC101502835, LOC101497069, LOC101504575 -> Mitochondrial iron-sulfur cluster biogenesis, and Cysteine desulfurase
LOC101506158, LOC101496327, LOC101513816, LOC101507314, LOC101493025, LOC101509367, LOC101497069, LOC101504575 -> Mitochondrial iron-sulfur cluster biogenesis, and Cysteine desulfurase
LOC101494209, LOC101512533, LOC101504830, LOC101503088, LOC101504190, LOC101502902, LOC101515532, LOC101490869, GRX3, LOC105851730, LOC101493037 -> BolA protein, and Glutaredoxin, PICOT-like
LOC101503088, LOC101504190, LOC101515532, GRX3, LOC105851730 -> BolA protein, and Glutaredoxin, PICOT-like
LOC101495813, LOC101500289, LOC101507796, LOC101505906, LOC101500916, LOC101507156, LOC101510558, LOC101501433, LOC101504063, LOC101510159 -> Iron-sulfur cluster assembly, and Mitochondrial ABC transporters
LOC101495813, LOC101507796, LOC101500916, LOC101507156, LOC101510159 -> CIA complex, and MIP18 family
LOC101495431, LOC101509173, LOC101510817, LOC101502889, LOC101490535, LOC101502513, LOC101506185 -> Mixed, incl. SUF system FeS cluster assembly, SufBD, and Mitochondrial ABC transporters
LOC101502689, LOC101513339, LOC101512847, LOC101494143, LOC101489078 -> Lipoic acid metabolism
LOC101488359, LOC101504123, LOC101501864, LOC101490228, LOC101501765, LOC101513756, LOC101505399, LOC101508114, LOC101510796, LOC101513683, LOC101490917, LOC101490068, LOC101502362, LOC101489677, LOC101510095, LOC101513983, LOC101513868, LOC101504998, LOC101501572, LOC101498738, LOC101509403, LOC101503206, LOC101493229 -> Molybdenum cofactor biosynthesis, and Protein urmylation
LOC101488359, LOC101501765, LOC101513756, LOC101505399, LOC101508114, LOC101490917, LOC101490068, LOC101513983, LOC101501572, LOC101498738, LOC101509403, LOC101503206, LOC101493229 -> Sulfur relay system, and Molybdopterin molybdotransferase activity
LOC101488359, LOC101505399, LOC101490917, LOC101501572, LOC101503206 -> Molybdopterin synthase complex, and Molybdopterin molybdotransferase activity
LOC101513756, LOC101508114, LOC101490068, LOC101513983, LOC101493229 -> Protein urmylation
LOC101504123, LOC101490228, LOC101510796, LOC101513683, LOC101502362, LOC101489677, LOC101510095, LOC101504998 -> tRNA threonylcarbamoyladenosine dehydratase, and Mo-molybdopterin cofactor sulfurase activity
LOC101503778, LOC101507118, LOC101505259, LOC101489867, LOC101488761 -> Essential protein Yae1, N-terminal
LOC101489769, LOC101513407, LOC101489674, LOC101511065, LOC101512360, LOC101504225, LOC101509357, LOC101490361, LOC101507051, LOC101506073, LOC101493937, LOC101515096, LOC101508331, LOC101494571, LOC101508030, LOC101489731, LOC101508976, LOC101508657, LOC101490045, LOC101500215, LOC101503613, LOC101489419, LOC101513688, LOC101499056, LOC101505022, LOC101490606, LOC101492880, LOC101515667, LOC101497620, LOC101502461, LOC101493328, LOC101514924, LOC101490177, LOC101497308, LOC101497630, LOC101501512, LOC101509422, LOC101506989, LOC101493661, LOC101507943, LOC101507746, LOC101503324, LOC101495386, LOC101495713, LOC101510762, LOC101494864, LOC101512154, LOC101508426, LOC101505529, LOC101499865, LOC101513044, LOC101496684, LOC101494262, LOC105852109, LOC101508101, LOC101497122, LOC101512307, LOC101492093, LOC101514184, sr5a -> Mixed, incl. Fatty acid elongation, and Xylan degradation
LOC101489769, LOC101513407, LOC101489674, LOC101512360, LOC101504225, LOC101509357, LOC101490361, LOC101507051, LOC101493937, LOC101515096, LOC101494571, LOC101508030, LOC101489731, LOC101508976, LOC101508657, LOC101490045, LOC101500215, LOC101503613, LOC101489419, LOC101513688, LOC101499056, LOC101505022, LOC101490606, LOC101492880, LOC101515667, LOC101502461, LOC101493328, LOC101514924, LOC101490177, LOC101497308, LOC101497630, LOC101501512, LOC101509422, LOC101506989, LOC101493661, LOC101507943, LOC101507746, LOC101503324, LOC101495386, LOC101495713, LOC101512154, LOC101508426, LOC101505529, LOC101499865, LOC101513044, LOC101494262, LOC105852109, LOC101508101, LOC101497122, LOC101512307, LOC101492093, LOC101514184, sr5a -> Mixed, incl. Fatty acid elongation, and snRNA processing
LOC101489769, LOC101513407, LOC101489674, LOC101504225, LOC101490361, LOC101507051, LOC101493937, LOC101494571, LOC101489731, LOC101508976, LOC101508657, LOC101490045, LOC101503613, LOC101489419, LOC101513688, LOC101490606, LOC101492880, LOC101502461, LOC101490177, LOC101501512, LOC101506989, LOC101493661, LOC101512154, LOC101499865, LOC101513044, LOC101494262, LOC105852109, LOC101512307, LOC101492093, LOC101514184 -> Mixed, incl. snRNA processing, and Fatty acid desaturase
LOC101489769, LOC101513407, LOC101489674, LOC101504225, LOC101490361, LOC101507051, LOC101493937, LOC101494571, LOC101508976, LOC101508657, LOC101503613, LOC101489419, LOC101513688, LOC101492880, LOC101502461, LOC101501512, LOC101506989, LOC101512154, LOC101499865, LOC101513044, LOC101494262, LOC105852109, LOC101512307, LOC101492093, LOC101514184 -> Mixed, incl. snRNA processing, and Fatty acid desaturase
LOC101489769, LOC101513407, LOC101490361, LOC101507051, LOC101493937, LOC101494571, LOC101503613, LOC101489419, LOC101513688, LOC101492880, LOC101502461, LOC101501512, LOC101506989, LOC101512154, LOC101499865, LOC101494262, LOC105852109, LOC101512307, LOC101492093, LOC101514184 -> snRNA processing, and Fatty acid desaturase
LOC101489769, LOC101513407, LOC101490361, LOC101493937, LOC101494571, LOC101492880, LOC101501512, LOC101506989, LOC101512154, LOC101499865, LOC101494262, LOC105852109, LOC101512307, LOC101492093, LOC101514184 -> Mixed, incl. Integrator complex, and Chalcone and stilbene synthases, C-terminal domain
LOC101513407, LOC101490361, LOC101492880, LOC101506989, LOC101512154, LOC101499865, LOC105852109, LOC101512307, LOC101492093, LOC101514184 -> Integrator complex, and snRNA processing
LOC101490361, LOC101506989, LOC101499865, LOC101512307, LOC101514184 -> Beta-Casp domain, and Integrator complex subunit 7
LOC101512360, LOC101515096, LOC101508030, LOC101500215, LOC101499056, LOC101505022, LOC101515667, LOC101493328, LOC101514924, LOC101497308, LOC101497630, LOC101509422, LOC101507943, LOC101507746, LOC101503324, LOC101495386, LOC101495713, LOC101508426, LOC101505529, LOC101508101, LOC101497122, sr5a -> Fatty acid elongation
LOC101512360, LOC101515096, LOC101500215, LOC101505022, LOC101515667, LOC101514924, LOC101497308, LOC101497630, LOC101509422, LOC101507943, LOC101507746, LOC101495386, LOC101495713, LOC101508426, LOC101505529, LOC101508101, sr5a -> Fatty acid elongation
LOC101500215, LOC101515667, LOC101514924, LOC101497308, LOC101497630, LOC101509422, LOC101507943, LOC101507746, LOC101495386, LOC101495713, LOC101508101, sr5a -> Very long-chain fatty acid biosynthetic process, and Ketoreductase activity
LOC101497630, LOC101509422, LOC101495386, LOC101495713, sr5a -> Ketoreductase activity, and 3-hydroxyacyl-CoA dehydratase activity
LOC101495366, LOC101513464, LOC105852381, LOC101515266, LOC101499765 -> Fatty acid desaturase, N-terminal, and Alkane biosynthetic process
LOC101504533, LOC101512839, LOC101500551, LOC101501438, LOC101511301 -> TBC/RABGAPs, and Nodulin-like
LOC101502001, LOC101491407, LOC101503023, LOC101511928, LOC105852506 -> Pyroglutamyl peptidase, and Acid phosphatase, plant
LOC101496765, LOC101515292, LOC101513479, LOC101509936, LOC101512276 -> O-acyltransferase WSD1-like
LOC101507568, LOC101515534, LOC101505134, LOC101501697, LOC101513821, LOC113784793, LOC101491550 -> Mixed, incl. Tapt1 family, and Muskelin N-terminus
LOC101497984, LOC101488796, LOC101490743, LOC101494332, LOC101492144, LOC101509251, LOC101508621, LOC101508199, LOC101494437, LOC101510883, LOC101493813, LOC101502323, LOC101500835, LOC101490806, LOC101502344, LOC101504165, LOC101495981, LOC101514273, LOC101490821, LOC101497956, LOC101510715, LOC101502568, LOC101500237, LOC101503083, LOC101501192, LOC101498636, LOC101506875, LOC101496676, LOC101515455, LOC101490415, LOC101494305, LOC101494830, LOC101512767, LOC101505596, LOC101491712, LOC101499316, LOC101500170, LOC101503912, LOC101492730, LOC101505306, LOC101508945, LOC101505849, LOC101504041, LOC101509066, LOC101496101, LOC101502345, LOC101511722, LOC101506274, LOC101501599, LOC101500781, LOC101502286, LOC101503114, LOC101494942, LOC101511393, LOC101500250 -> Mixed, incl. SANT domain, and N-terminal protein amino acid acetylation
LOC101490743, LOC101494332, LOC101492144, LOC101509251, LOC101508199, LOC101494437, LOC101493813, LOC101500835, LOC101490806, LOC101502344, LOC101504165, LOC101495981, LOC101514273, LOC101510715, LOC101500237, LOC101503083, LOC101501192, LOC101498636, LOC101506875, LOC101496676, LOC101515455, LOC101490415, LOC101494305, LOC101512767, LOC101505596, LOC101491712, LOC101499316, LOC101503912, LOC101492730, LOC101505306, LOC101508945, LOC101509066, LOC101496101, LOC101511722, LOC101506274, LOC101501599, LOC101502286, LOC101511393, LOC101500250 -> Mixed, incl. SANT domain, and Coiled-coil domain-containing protein 93
LOC101490743, LOC101494332, LOC101492144, LOC101509251, LOC101494437, LOC101502344, LOC101504165, LOC101514273, LOC101510715, LOC101500237, LOC101503083, LOC101501192, LOC101498636, LOC101496676, LOC101515455, LOC101490415, LOC101494305, LOC101512767, LOC101505596, LOC101491712, LOC101499316, LOC101492730, LOC101508945, LOC101509066, LOC101496101, LOC101501599, LOC101502286, LOC101511393, LOC101500250 -> Mixed, incl. SANT domain, and Coiled-coil domain-containing protein 93
LOC101490743, LOC101494332, LOC101492144, LOC101509251, LOC101494437, LOC101502344, LOC101510715, LOC101500237, LOC101503083, LOC101498636, LOC101496676, LOC101515455, LOC101490415, LOC101494305, LOC101491712, LOC101499316, LOC101492730, LOC101508945, LOC101496101, LOC101501599, LOC101502286, LOC101511393, LOC101500250 -> Mixed, incl. SANT domain, and Coiled-coil domain-containing protein 93
LOC101494332, LOC101509251, LOC101494437, LOC101502344, LOC101510715, LOC101500237, LOC101503083, LOC101498636, LOC101496676, LOC101490415, LOC101494305, LOC101499316, LOC101492730, LOC101508945, LOC101496101, LOC101501599 -> Mixed, incl. Transcription factor DIVARICATA-like, and Coiled-coil domain-containing protein 93
LOC101509251, LOC101494437, LOC101502344, LOC101510715, LOC101500237, LOC101496676, LOC101494305, LOC101499316, LOC101492730, LOC101496101, LOC101501599 -> Mixed, incl. Coiled-coil domain-containing protein 93, and Retromer complex
LOC101509251, LOC101502344, LOC101510715, LOC101492730, LOC101496101, LOC101501599 -> Mixed, incl. Coiled-coil domain-containing protein 93, and Vacuolar protein sorting protein 26 related
